One subsystem of EMBL GEMs Beggiatoa alba B18LD, a genome-scale metabolic model of Beggiatoa alba B18LD: 10 reactions and 7 genes.
The model file names no subsystems; reactions are grouped by the subsystem or pathway that their identifiers have in BiGG, VMH, KEGG or MetaCyc, so a group may be only a fragment of its pathway.

1. Dihydrofolate reductase
   7,8-Dihydrofolate + NADP+ <-> NADPH + Folate  (cytosol)
   Genes: WP_002690747.1

2. Glycolaldehyde dehydrogenase, EC 1.2.1.21
   Glycolaldehyde + H2O + NAD+ -> Glycolate + 2 H+ + NADH  (cytosol)

3. 2-amino-4-hydroxy-6-hydroxymethyldihydropteridine diphosphokinase
   ATP + 2 Amino 4 hydroxy 6 hydroxymethyl 7 8 dihydropteridine -> AMP + H+ + 2 Amino 4 hydroxy 6 hydroxymethyl 7 8 dihydropteridine diphosphate  (cytosol)
   Genes: WP_002683556.1

4. Dihydropteroate synthase, EC 2.5.1.15
   4-Aminobenzoate + 2 Amino 4 hydroxy 6 hydroxymethyl 7 8 dihydropteridine diphosphate -> Dihydropteroate + Diphosphate  (cytosol)
   Genes: WP_002691731.1

5. Methylenetetrahydrofolate dehydrogenase (NADP), EC 1.5.1.5
   5,10-Methylenetetrahydrofolate + NADP+ <-> 5,10-Methenyltetrahydrofolate + NADPH  (cytosol)
   Genes: WP_002685074.1

6. Methenyltetrahydrofolate cyclohydrolase, EC 3.5.4.9
   H2O + 5,10-Methenyltetrahydrofolate <-> 10-Formyltetrahydrofolate + H+  (cytosol)
   Genes: WP_002685074.1

7. Formyltetrahydrofolate deformylase, EC 3.5.1.10
   10-Formyltetrahydrofolate + H2O -> Formate + H+ + 5,6,7,8-Tetrahydrofolate  (cytosol)
   Genes: WP_002691393.1

8. Tetrahydrofolate aminomethyltransferase, EC 2.1.2.10
   H2O + 5,10-Methenyltetrahydrofolate -> 5-Formyltetrahydrofolate + H+  (cytosol)
   Genes: WP_002682925.1

9. Aminomethyltransferase, EC 2.1.2.10
   5-Formyltetrahydrofolate + H+ -> H2O + 5,10-Methenyltetrahydrofolate  (cytosol)

10. 5 10 methylenetetrahydrofolatereductase  NADPH, EC 1.5.1.20
   2 H+ + 5,10-Methylenetetrahydrofolate + NADPH -> 5-Methyltetrahydrofolate + NADP+  (cytosol)
   Genes: WP_002683216.1

Genes: WP_002690747.1, WP_002691731.1, WP_002691393.1, WP_002683556.1, WP_002685074.1, WP_002683216.1, WP_002682925.1

Subsystem: Folate Metabolism